Organism: Oryza sativa ssp. indica
Source: MapMan bin assignment (PLAZA 5.0)

Genes assigned to this bin (5):
OsR498G1120473300.01, OsR498G0102193500.01, OsR498G0511085800.01, OsR498G1220874000.01, OsR498G1119367200.01

MapMan bin: Chromatin organisation > DNA methylation > RNA-directed DNA methylation (RdDM) pathway > downstream SUVH-DNAJ methylation reader complex > methylated DNA binding component SUVH1/3
Identifier: 12.5.1.16.1
Parent bin: Chromatin organisation > DNA methylation > RNA-directed DNA methylation (RdDM) pathway > downstream SUVH-DNAJ methylation reader complex
